L-isoleucine biosynthesis in Ferrimonas marina

Class: Amino-acid biosynthesis. Proteins placed by automatic annotation (unreviewed entries).

Sub-pathway: 2-oxobutanoate from L-threonine
Step 1 of 1: threonine ammonia-lyase (EC 4.3.1.19). Genes: ilvA (SAMN02745129_3694, A0A1M5XTR3)
  L-threonine = 2-oxobutanoate + NH4(+) [RHEA:22108]

Sub-pathway: L-isoleucine from 2-oxobutanoate
Step 1 of 4: acetolactate synthase (EC 2.2.1.6). Genes: SAMN02745129_0812 (A0A1M5MWZ8), SAMN02745129_0813 (A0A1M5MXB6), SAMN02745129_3690 (A0A1M5XUE8)
  2 pyruvate + H(+) = (2S)-2-acetolactate + CO2 [RHEA:25249]
Step 2 of 4: ketol-acid reductoisomerase (NADP(+)) (EC 1.1.1.86); ketol-acid reductoisomerase [NAD(P)(+)] (EC 1.1.1.383). Genes: ilvC (SAMN02745129_0043, A0A1M5Z9E7)
  (2R)-2,3-dihydroxy-3-methylbutanoate + NADP(+) = (2S)-2-acetolactate + NADPH + H(+) [RHEA:22068]
  (2R,3R)-2,3-dihydroxy-3-methylpentanoate + NADP(+) = (S)-2-ethyl-2-hydroxy-3-oxobutanoate + NADPH + H(+) [RHEA:13493]
Step 3 of 4: dihydroxy-acid dehydratase (EC 4.2.1.9). Genes: ilvD (SAMN02745129_3693, A0A1M5XU04)
  (2R)-2,3-dihydroxy-3-methylbutanoate = 3-methyl-2-oxobutanoate + H2O [RHEA:24809]
  (2R,3R)-2,3-dihydroxy-3-methylpentanoate = (S)-3-methyl-2-oxopentanoate + H2O [RHEA:27694]
Step 4 of 4: branched-chain-amino-acid transaminase (EC 2.6.1.42). Genes: ilvE (SAMN02745129_3692, A0A1M5XTW9)
  L-isoleucine + 2-oxoglutarate = (S)-3-methyl-2-oxopentanoate + L-glutamate [RHEA:24801]
  L-valine + 2-oxoglutarate = 3-methyl-2-oxobutanoate + L-glutamate [RHEA:24813]
  L-leucine + 2-oxoglutarate = 4-methyl-2-oxopentanoate + L-glutamate [RHEA:18321]
